Organism: Elaeis guineensis
Source: MapMan bin assignment (PLAZA 5.0)

Initiation (4):
p5.00_sc00052_p0053, p5.00_sc00001_p0677, p5.00_sc00149_p0008, p5.00_sc00043_p0081

Double strand break initiation (10):
p5.00_sc00013_p0081, p5.00_sc00063_p0013, p5.00_sc00074_p0088, p5.00_sc00077_p0066, p5.00_sc00103_p0075, p5.00_sc00196_p0005, p5.00_sc00207_p0007, p5.00_sc00358_p0009, p5.00_sc00426_p0001, p5.00_sc01068_p0003

Double strand break processing (6):
p5.00_sc00321_p0005, p5.00_sc00139_p0006, p5.00_sc00022_p0093, p5.00_sc00009_p0186, p5.00_sc00163_p0007, p5.00_sc00096_p0049

DNA strand exchange (14):
p5.00_sc00009_p0090, p5.00_sc00017_p0151, p5.00_sc00019_p0154, p5.00_sc00019_p0160, p5.00_sc00025_p0074, p5.00_sc00033_p0080, p5.00_sc00042_p0078, p5.00_sc00058_p0097, p5.00_sc00069_p0066, p5.00_sc00100_p0018, p5.00_sc00103_p0045, p5.00_sc00113_p0058, p5.00_sc00116_p0017, p5.00_sc00776_p0001

Crossover (31):
p5.00_sc00045_p0158, p5.00_sc00027_p0078, p5.00_sc00195_p0001, p5.00_sc00178_p0004, p5.00_sc00045_p0162, p5.00_sc00014_p0211, p5.00_sc00004_p0019, p5.00_sc00010_p0190, p5.00_sc00158_p0026, p5.00_sc00017_p0146, p5.00_sc00113_p0020, p5.00_sc00135_p0029, p5.00_sc00001_p0114, p5.00_sc00125_p0028, p5.00_sc00014_p0202, p5.00_sc00045_p0163, p5.00_sc00178_p0005, p5.00_sc00060_p0042, p5.00_sc00158_p0027, p5.00_sc00026_p0067, p5.00_sc00001_p0176, p5.00_sc00150_p0002, p5.00_sc00128_p0066, p5.00_sc00057_p0006, p5.00_sc00226_p0011,
p5.00_sc00024_p0005, p5.00_sc00418_p0001, p5.00_sc00001_p0177, p5.00_sc00057_p0079, p5.00_sc00105_p0046, p5.00_sc00418_p0002

Exit (3):
p5.00_sc00013_p0182 p5.00_sc00014_p0073 p5.00_sc00022_p0034

MapMan bin: Cell cycle organisation > mitosis and meiosis > meiotic recombination
Identifier: 13.3.5
Parent bin: Cell cycle organisation > mitosis and meiosis
Child terms with annotated genes: Cell cycle organisation > mitosis and meiosis > meiotic recombination > meiotic initiation (4); Cell cycle organisation > mitosis and meiosis > meiotic recombination > meiotic double strand break initiation (10); Cell cycle organisation > mitosis and meiosis > meiotic recombination > meiotic double strand break processing (6); Cell cycle organisation > mitosis and meiosis > meiotic recombination > DNA strand exchange (14); Cell cycle organisation > mitosis and meiosis > meiotic recombination > meiotic crossover (31); Cell cycle organisation > mitosis and meiosis > meiotic recombination > meiotic exit (3)
